# Valine, leucine and isoleucine biosynthesis - Corynebacterium atypicum
KEGG pathway cax00290
Organism: Corynebacterium atypicum (Prokaryotes > Bacteria > Actinomycetota > Corynebacterium)
Projected from a reference pathway through KEGG orthologs, so not all of it need apply to this organism.
Class: Metabolism > Amino acid metabolism

Valine/isoleucine biosynthesis, pyruvate => valine / 2-oxobutanoate => isoleucine (module M00019, partly present)
1. Pyruvate => (S)-2-Acetolactate. (S)-2-Acetolactate + CO2 <=> 2 Pyruvate (R00226, EC 2.2.1.6). Catalysed by acetolactate synthase I/III small subunit: CATYP_06130.
2. (S)-2-Acetolactate <=> 3-Hydroxy-3-methyl-2-oxobutanoic acid (R05071, EC 1.1.1.86). Catalysed by ketol-acid reductoisomerase: CATYP_06125.
3. 3-Hydroxy-3-methyl-2-oxobutanoic acid <=> (R)-2,3-Dihydroxy-3-methylbutanoate. (R)-2,3-Dihydroxy-3-methylbutanoate + NADP+ <=> 3-Hydroxy-3-methyl-2-oxobutanoic acid + NADPH + H+ (R04440, EC 1.1.1.86). Catalysed by ketol-acid reductoisomerase: CATYP_06125.
* Alternative to steps 2-3: (S)-2-Acetolactate => (R)-2,3-Dihydroxy-3-methylbutanoate. (R)-2,3-Dihydroxy-3-methylbutanoate + NADP+ <=> (S)-2-Acetolactate + NADPH + H+ (R04439, EC 1.1.1.86). Catalysed by ketol-acid reductoisomerase: CATYP_06125.
4. (R)-2,3-Dihydroxy-3-methylbutanoate => 3-Methyl-2-oxobutanoic acid. Reaction R04441. No gene is listed for this step.
5. 3-Methyl-2-oxobutanoic acid => L-Valine. L-Valine + 2-Oxoglutarate <=> 3-Methyl-2-oxobutanoic acid + L-Glutamate (R01214, EC 2.6.1.42). Catalysed by branched-chain amino acid aminotransferase: CATYP_07505.
6. New starting compound: 2-Oxobutanoate => (S)-2-Aceto-2-hydroxybutanoate. Pyruvate + 2-Oxobutanoate <=> (S)-2-Aceto-2-hydroxybutanoate + CO2 (R08648, EC 2.2.1.6). Catalysed by acetolactate synthase I/III small subunit: CATYP_06130.
7. (S)-2-Aceto-2-hydroxybutanoate <=> (R)-3-Hydroxy-3-methyl-2-oxopentanoate (R05069, EC 1.1.1.86). Catalysed by ketol-acid reductoisomerase: CATYP_06125.
8. (R)-3-Hydroxy-3-methyl-2-oxopentanoate <=> (R)-2,3-Dihydroxy-3-methylpentanoate. (R)-2,3-Dihydroxy-3-methylpentanoate + NADP+ <=> (R)-3-Hydroxy-3-methyl-2-oxopentanoate + NADPH + H+ (R05068, EC 1.1.1.86). Catalysed by ketol-acid reductoisomerase: CATYP_06125.
9. (R)-2,3-Dihydroxy-3-methylpentanoate => (S)-3-Methyl-2-oxopentanoic acid. Reaction R05070. No gene is listed for this step.
10. (S)-3-Methyl-2-oxopentanoic acid => L-Isoleucine. L-Isoleucine + 2-Oxoglutarate <=> (S)-3-Methyl-2-oxopentanoic acid + L-Glutamate (R02199, EC 2.6.1.42). Catalysed by branched-chain amino acid aminotransferase: CATYP_07505.

Isoleucine biosynthesis, pyruvate => 2-oxobutanoate (module M00535, partly present)
1. Pyruvate => (R)-2-Methylmalate. Reaction R07399. No gene is listed for this step.
2. (R)-2-Methylmalate => 2-Methylmaleate. (R)-2-Methylmalate <=> 2-Methylmaleate + H2O (R03896, EC 4.2.1.35). Catalysed by 3-isopropylmalate/(R)-2-methylmalate dehydratase large subunit: CATYP_05990; 3-isopropylmalate/(R)-2-methylmalate dehydratase small subunit: CATYP_05985.
3. 2-Methylmaleate => D-erythro-3-Methylmalate. 2-Methylmaleate + H2O <=> D-erythro-3-Methylmalate (R03898, EC 4.2.1.35). Catalysed by 3-isopropylmalate/(R)-2-methylmalate dehydratase large subunit: CATYP_05990; 3-isopropylmalate/(R)-2-methylmalate dehydratase small subunit: CATYP_05985.
4. D-erythro-3-Methylmalate => 2-Oxobutanoate. 2-Oxobutanoate + CO2 + NADH + H+ <=> D-erythro-3-Methylmalate + NAD+ (R00994, EC 1.1.1.85). Catalysed by 3-isopropylmalate dehydrogenase: CATYP_06100.

Leucine biosynthesis, 2-oxoisovalerate => 2-oxoisocaproate (module M00432, partly present)
1. 3-Methyl-2-oxobutanoic acid + Acetyl-CoA => alpha-Isopropylmalate. Reaction R01213. No gene is listed for this step.
2. alpha-Isopropylmalate <=> (2R,3S)-3-Isopropylmalate. alpha-Isopropylmalate <=> 2-Isopropylmaleate + H2O (R03968, EC 4.2.1.33). Catalysed by 3-isopropylmalate/(R)-2-methylmalate dehydratase large subunit: CATYP_05990; 3-isopropylmalate/(R)-2-methylmalate dehydratase small subunit: CATYP_05985. Then: (2R,3S)-3-Isopropylmalate <=> 2-Isopropylmaleate + H2O (R04001, EC 4.2.1.33). Catalysed by 3-isopropylmalate/(R)-2-methylmalate dehydratase large subunit: CATYP_05990; 3-isopropylmalate/(R)-2-methylmalate dehydratase small subunit: CATYP_05985.
3. (2R,3S)-3-Isopropylmalate => 4-Methyl-2-oxopentanoate. (2R,3S)-3-Isopropylmalate + NAD+ <=> (2S)-2-Isopropyl-3-oxosuccinate + NADH + H+ (R04426, EC 1.1.1.85). Catalysed by 3-isopropylmalate dehydrogenase: CATYP_06100. Then: 4-Methyl-2-oxopentanoate + CO2 <=> (2S)-2-Isopropyl-3-oxosuccinate (R01652). Non-enzymatic.

Further reactions
* L-Threonine => 2-Oxobutanoate. L-Threonine <=> 2-Oxobutanoate + Ammonia (R00996, EC 4.3.1.19). Catalysed by threonine dehydratase: CATYP_07190.
* 3-Methyl-2-oxobutanoic acid <=> L-Valine. L-Valine + Pyruvate <=> 3-Methyl-2-oxobutanoic acid + L-Alanine (R01215, EC 2.6.1.66). Catalysed by alanine-synthesizing transaminase: CATYP_09530.
* L-Leucine <=> 4-Methyl-2-oxopentanoate. L-Leucine + 2-Oxoglutarate <=> 4-Methyl-2-oxopentanoate + L-Glutamate (R01090, EC 2.6.1.42). Catalysed by branched-chain amino acid aminotransferase: CATYP_07505.
